Pathway: Selenocompound metabolism - Solanum verrucosum
KEGG pathway sver00450
Organism: Solanum verrucosum (Eukaryotes > Plants > Eudicots > Nightshade family)
Projected from a reference pathway through KEGG orthologs, so not all of it need apply to this organism.
Only part of this genome's gene assignments is listed here.
Class: Metabolism > Metabolism of other amino acids

## Reactions
  L-Selenocysteine => L-Alanine + Hydrogen selenide. L-Selenocysteine + Reduced acceptor <=> Hydrogen selenide + L-Alanine + Acceptor (R03599, EC 4.4.1.16). Catalysed by cysteine desulfurase / selenocysteine lyase: 125819524.
  L-Selenocystathionine => Selenohomocysteine. L-Selenocystathionine + H2O <=> Selenohomocysteine + Ammonia + Pyruvate (R04941, EC 4.4.1.13). Catalysed by cysteine-S-conjugate beta-lyase: 125806841.
  L-Selenomethionine <=> Se-Methylselenomethionine. S-Adenosyl-L-methionine + L-Selenomethionine <=> S-Adenosyl-L-homocysteine + Se-Methylselenomethionine (R04772, EC 2.1.1.12). Catalysed by methionine S-methyltransferase: 125816864.
